# RNA polymerase - Streptomonospora litoralis
KEGG pathway strr03020
Organism: Streptomonospora litoralis (Prokaryotes > Bacteria > Actinomycetota > Streptomonospora)
Projected from a reference pathway through KEGG orthologs, so not all of it need apply to this organism.
Class: Genetic Information Processing > Transcription

Genes:
  rpoA (EKD16_20890): DNA-directed RNA polymerase subunit alpha [K03040; EC 2.7.7.6]
  rpoB1 (EKD16_18325): DNA-directed RNA polymerase subunit beta [K03043; EC 2.7.7.6]
  rpoB2 (EKD16_21070): DNA-directed RNA polymerase subunit beta [K03043; EC 2.7.7.6]
  rpoC (EKD16_21065): DNA-directed RNA polymerase subunit beta' [K03046; EC 2.7.7.6]
  rpoZ (EKD16_10265): DNA-directed RNA polymerase subunit omega [K03060; EC 2.7.7.6]
